Hexose metabolism in Caballeronia humi

Class: Carbohydrate metabolism. Proteins placed by automatic annotation (unreviewed entries).

Member: aldose 1-epimerase (EC 5.1.3.3). Genes: AWB65_00651 (A0A158F9B1)
  alpha-D-glucose = beta-D-glucose [RHEA:10264]
